Pathway: Viral life cycle - HIV-1 - Citrobacter sedlakii
KEGG pathway csed03250
Organism: Citrobacter sedlakii (Prokaryotes > Bacteria > Enterobacteria > Citrobacter)
The steps and any description are KEGG's general ones. This genome's genes are matched to them by orthology.
Class: Genetic Information Processing > Information processing in viruses

## Genes
ppiA (JY391_02010): peptidylprolyl isomerase A [K03767; EC 5.2.1.8]
